Organism: Enterococcus saccharolyticus subsp. saccharolyticus ATCC 43076. Proteins placed by automatic annotation (unreviewed entries).

Sub-pathway: L-histidine from 5-phospho-alpha-D-ribose 1-diphosphate
Step 1 of 9: ATP phosphoribosyltransferase (EC 2.4.2.17). Genes: hisG (OMQ_00854, S0NHG0)
  1-(5-phospho-beta-D-ribosyl)-ATP + diphosphate = 5-phospho-alpha-D-ribose 1-diphosphate + ATP [RHEA:18473]
Step 3 of 9: phosphoribosyl-AMP cyclohydrolase (EC 3.5.4.19); phosphoribosyl-ATP diphosphatase (EC 3.6.1.31). Genes: hisI (OMQ_00861, S0JTB7)
  1-(5-phospho-beta-D-ribosyl)-5'-AMP + H2O = 1-(5-phospho-beta-D-ribosyl)-5-[(5-phospho-beta-D-ribosylamino)methylideneamino]imidazole-4-carboxamide [RHEA:20049]
  1-(5-phospho-beta-D-ribosyl)-ATP + H2O = 1-(5-phospho-beta-D-ribosyl)-5'-AMP + diphosphate + H(+) [RHEA:22828]
Step 4 of 9: 1-(5-phosphoribosyl)-5-[(5-phosphoribosylamino)methylideneamino]imidazole-4-carboxamide isomerase (EC 5.3.1.16). Genes: hisA (OMQ_00859, S0NHG6)
  1-(5-phospho-beta-D-ribosyl)-5-[(5-phospho-beta-D-ribosylamino)methylideneamino]imidazole-4-carboxamide = 5-[(5-phospho-1-deoxy-D-ribulos-1-ylimino)methylamino]-1-(5-phospho-beta-D-ribosyl)imidazole-4-carboxamide [RHEA:15469]
Step 5 of 9: imidazole glycerol-phosphate synthase (EC 4.3.2.10). Genes: hisF (OMQ_00860, S0NS21)
  5-[(5-phospho-1-deoxy-D-ribulos-1-ylimino)methylamino]-1-(5-phospho-beta-D-ribosyl)imidazole-4-carboxamide + L-glutamine = D-erythro-1-(imidazol-4-yl)glycerol 3-phosphate + 5-amino-1-(5-phospho-beta-D-ribosyl)imidazole-4-carboxamide + L-glutamate + H(+) [RHEA:24793]
Step 5 of 9: imidazole glycerol-phosphate synthase (EC 4.3.2.10); glutaminase (EC 3.5.1.2). Genes: hisH (OMQ_00858, S0JQF4)
  5-[(5-phospho-1-deoxy-D-ribulos-1-ylimino)methylamino]-1-(5-phospho-beta-D-ribosyl)imidazole-4-carboxamide + L-glutamine = D-erythro-1-(imidazol-4-yl)glycerol 3-phosphate + 5-amino-1-(5-phospho-beta-D-ribosyl)imidazole-4-carboxamide + L-glutamate + H(+) [RHEA:24793]
  L-glutamine + H2O = L-glutamate + NH4(+) [RHEA:15889]
Step 6 of 9: imidazoleglycerol-phosphate dehydratase (EC 4.2.1.19). Genes: hisB (OMQ_00857, S0NGW1)
  D-erythro-1-(imidazol-4-yl)glycerol 3-phosphate = 3-(imidazol-4-yl)-2-oxopropyl phosphate + H2O [RHEA:11040]
Step 7 of 9: histidinol-phosphate transaminase (EC 2.6.1.9). Genes: hisC (OMQ_00856, S0JTB2)
  L-histidinol phosphate + 2-oxoglutarate = 3-(imidazol-4-yl)-2-oxopropyl phosphate + L-glutamate [RHEA:23744]
Step 8 of 9: histidinol-phosphatase (EC 3.1.3.15). Genes: OMQ_00442 (S0JS75)
  L-histidinol phosphate + H2O = L-histidinol + phosphate [RHEA:14465]
Step 9 of 9: histidinol dehydrogenase (EC 1.1.1.23). Genes: hisD (OMQ_00855, S0NS18)
  L-histidinol + 2 NAD(+) + H2O = L-histidine + 2 NADH + 3 H(+) [RHEA:20641]

Pathway: L-histidine biosynthesis (amino-acid biosynthesis) in Enterococcus saccharolyticus subsp. saccharolyticus ATCC 43076.
